One subsystem of AGORA2 Enterococcus faecalis KB1, a genome-scale metabolic model of Enterococcus faecalis KB1, version 2.01: 11 reactions and 13 genes.

1. adenylsuccinate lyase, EC 4.3.2.2
   N6-(1,2-Dicarboxyethyl)-AMP <-> AMP + Fumarate  (cytosol)
   Genes: Enterococcus_faecalis_KB1__.RAST.CDS.2447

2. adenylosuccinate lyase, EC 4.3.2.2
   (S)-2-[5-Amino-1-(5-phospho-D-ribosyl)imidazole-4-carboxamido]succinate <-> 5-Amino-1-(5-Phospho-D-ribosyl)imidazole-4-carboxamide + Fumarate  (cytosol)
   Genes: Enterococcus_faecalis_KB1__.RAST.CDS.2447

3. Phosphoribosylaminoimidazolecarboxamide Formyltransferase, EC 2.1.2.3
   10-Formyltetrahydrofolate + 5-Amino-1-(5-Phospho-D-ribosyl)imidazole-4-carboxamide <-> 5-Formamido-1-(5-phospho-D-ribosyl)imidazole-4-carboxamide + 5,6,7,8-Tetrahydrofolate  (cytosol)
   Genes: Enterococcus_faecalis_KB1__.RAST.CDS.2168 and Enterococcus_faecalis_KB1__.RAST.CDS.2168

4. IMP Cyclohydrolase, EC 2.1.2.3, 3.5.4.10
   H2O + IMP <-> 5-Formamido-1-(5-phospho-D-ribosyl)imidazole-4-carboxamide  (cytosol)
   Genes: Enterococcus_faecalis_KB1__.RAST.CDS.2168 and Enterococcus_faecalis_KB1__.RAST.CDS.2168

5. Glutamine Phosphoribosyldiphosphate Amidotransferase, EC 2.4.2.14
   L-glutamine + H2O + 5-Phospho-alpha-D-ribose 1-diphosphate -> L-glutamate + Diphosphate + 5-Phospho-beta-D-ribosylamine  (cytosol)
   Genes: Enterococcus_faecalis_KB1__.RAST.CDS.2171

6. phosphoribosylglycinamide synthetase, EC 6.3.4.13
   ATP + Glycine + 5-Phospho-beta-D-ribosylamine -> ADP + N1-(5-Phospho-D-ribosyl)glycinamide + H+ + phosphate  (cytosol)
   Genes: Enterococcus_faecalis_KB1__.RAST.CDS.2167

7. phosphoribosylglycinamide formyltransferase, irreversible, EC 2.1.2.2
   10-Formyltetrahydrofolate + N1-(5-Phospho-D-ribosyl)glycinamide -> N2-Formyl-N1-(5-phospho-D-ribosyl)glycinamide + H+ + 5,6,7,8-Tetrahydrofolate  (cytosol)
   Genes: Enterococcus_faecalis_KB1__.RAST.CDS.2169

8. Phosphoribosylformylglycinamidine Synthase, EC 6.3.5.3
   ATP + N2-Formyl-N1-(5-phospho-D-ribosyl)glycinamide + L-glutamine + H2O -> ADP + 2-(Formamido)-N1-(5-phospho-D-ribosyl)acetamidine + L-glutamate + H+ + phosphate  (cytosol)
   Genes: Enterococcus_faecalis_KB1__.RAST.CDS.2173 and Enterococcus_faecalis_KB1__.RAST.CDS.2172 and Enterococcus_faecalis_KB1__.RAST.CDS.2174

9. phosphoribosylaminoimidazole synthase, EC 6.3.3.1
   ATP + 2-(Formamido)-N1-(5-phospho-D-ribosyl)acetamidine -> ADP + 5-amino-1-(5-phospho-D-ribosyl)imidazole + 2 H+ + phosphate  (cytosol)
   Genes: Enterococcus_faecalis_KB1__.RAST.CDS.2170

10. Phosphoribosylaminoimidazole carboxylase, EC 4.1.1.21
   5-amino-1-(5-phospho-D-ribosyl)imidazole + ATP + Bicarbonate -> 5-amino-1-(5-phospho-D-ribosyl)imidazole-4-carboxylate + ADP + H+ + phosphate  (cytosol)
   Genes: (Enterococcus_faecalis_KB1__.RAST.CDS.2176 or Enterococcus_faecalis_KB1__.RAST.CDS.2448) and Enterococcus_faecalis_KB1__.RAST.CDS.2177

11. phosphoribosylaminoimidazolesuccinocarboxamide synthase, EC 6.3.2.6
   5-amino-1-(5-phospho-D-ribosyl)imidazole-4-carboxylate + L-aspartate + ATP -> (S)-2-[5-Amino-1-(5-phospho-D-ribosyl)imidazole-4-carboxamido]succinate + ADP + H+ + phosphate  (cytosol)
   Genes: Enterococcus_faecalis_KB1__.RAST.CDS.2175

Subsystem: Purine synthesis